RHOC: predicted functional interactions
Reactome functional interaction network. Organism: Homo sapiens.

RHOC has a predicted functional interaction (classifier score) with ACTC1 (0.89), CDC42 (0.92), GNB2 (0.90), GNB4 (0.89), PAK2 (0.92), PRKCD (0.92), PRKCI (0.92), RHOA (0.93), RHOB (0.93), RICTOR (0.89), SLC9A1 (0.89), VCP (0.89).